# Coenzyme metabolism > iron-sulfur cluster assembly machinery > plastidial SUF system > transfer phase > scaffold protein (HCF101)

Organism: Allium sativum
Source: MapMan bin assignment (PLAZA 5.0)

Genes assigned to this bin (1):
- Asa4G05134

Identifier: 7.11.1.2.3
Parent bin: Coenzyme metabolism > iron-sulfur cluster assembly machinery > plastidial SUF system > transfer phase
